Urb2
Organism: Rattus norvegicus (translated from human by orthology)
Identifier: D4AAN0

Regulation collected from pathway and interaction resources:
- A0A0G2JSI8 regulates transcription of Urb2 [HTRIdb; PMID 20610535]
- Binding partners, no direction known: A6J680 [HPRD, Lit-BM-17; PMID 15265697]